One subsystem of EMBL GEMs Kribbella catacumbae DSM 19601, a genome-scale metabolic model of Kribbella catacumbae DSM 19601: 14 reactions and 14 genes.
The model file names no subsystems; reactions are grouped by the subsystem or pathway that their identifiers have in BiGG, VMH, KEGG or MetaCyc, so a group may be only a fragment of its pathway.

1. Glycolaldehyde dehydrogenase, EC 1.2.1.21
   Glycolaldehyde + H2O + NAD+ → Glycolate + 2 H+ + NADH  (cytosol)
   Genes: WP_020388770.1

2. Glycine Cleavage System, EC 2.1.2.10
   Glycine + NAD+ + 5,6,7,8-Tetrahydrofolate → CO2 + 5,10-Methylenetetrahydrofolate + NADH + Ammonium  (cytosol)
   Genes: WP_020389933.1

3. Methylenetetrahydrofolate dehydrogenase (NADP), EC 1.5.1.5
   5,10-Methylenetetrahydrofolate + NADP+ ⇌ 5,10-Methenyltetrahydrofolate + NADPH  (cytosol)
   Genes: WP_020384865.1 or WP_020392433.1

4. Methenyltetrahydrofolate cyclohydrolase, EC 3.5.4.9
   H2O + 5,10-Methenyltetrahydrofolate ⇌ 10-Formyltetrahydrofolate + H+  (cytosol)
   Genes: WP_020384865.1 or WP_020392433.1

5. Tetrahydrofolate aminomethyltransferase, EC 2.1.2.10
   H2O + 5,10-Methenyltetrahydrofolate → 5-Formyltetrahydrofolate + H+  (cytosol)
   Genes: WP_020384763.1

6. Aminomethyltransferase, EC 2.1.2.10
   5-Formyltetrahydrofolate + H+ → H2O + 5,10-Methenyltetrahydrofolate  (cytosol)
   Genes: WP_020392703.1 or WP_026162881.1

7. 5 formethyltetrahydrofolate cyclo ligase, EC 6.3.3.2
   5-Formyltetrahydrofolate + ATP → ADP + 5,10-Methenyltetrahydrofolate + Phosphate  (cytosol)
   Genes: WP_020392703.1

8. Methylenetetrahydrofolate dehydrogenase  NAD, EC 1.5.1.15
   5,10-Methylenetetrahydrofolate + NAD+ → 5,10-Methenyltetrahydrofolate + NADH  (cytosol)
   Genes: WP_020390418.1 or WP_020392433.1

9. 5,10-methylenetetrahydrofolate reductase (NADH), EC 1.5.1.20
   2 H+ + 5,10-Methylenetetrahydrofolate + NADH → 5-Methyltetrahydrofolate + NAD+  (cytosol)
   Genes: WP_020390331.1

10. 5 10 methylenetetrahydrofolatereductase  NADPH, EC 1.5.1.20
   2 H+ + 5,10-Methylenetetrahydrofolate + NADPH → 5-Methyltetrahydrofolate + NADP+  (cytosol)
   Genes: WP_020390331.1

11. 2-amino-4-hydroxy-6-hydroxymethyldihydropteridine diphosphokinase
   ATP + 2 Amino 4 hydroxy 6 hydroxymethyl 7 8 dihydropteridine → AMP + H+ + 2 Amino 4 hydroxy 6 hydroxymethyl 7 8 dihydropteridine diphosphate  (cytosol)
   Genes: WP_026162924.1

12. Dihydropteroate synthase, EC 2.5.1.15
   4-Aminobenzoate + 2 Amino 4 hydroxy 6 hydroxymethyl 7 8 dihydropteridine diphosphate → Dihydropteroate + Diphosphate  (cytosol)
   Genes: WP_020386489.1 or WP_020387939.1 or WP_020389449.1

13. Dihydrofolate reductase
   7,8-Dihydrofolate + NADP+ ⇌ NADPH + Folate  (cytosol)
   Genes: WP_020392039.1

14. Folate reductase, EC 1.5.1.3
   NADPH + Folate → 7,8-Dihydrofolate + NADP+  (cytosol)
   Genes: WP_020392039.1

Subsystem: Folate Metabolism